# Two-component system - Desulforamulus reducens
KEGG pathway drm02020
Organism: Desulforamulus reducens (Prokaryotes > Bacteria > Clostridia > Desulforamulus)
Projected from a reference pathway through KEGG orthologs, so not all of it need apply to this organism.
Class: Environmental Information Processing > Signal transduction

[Interactions and regulation (reference wiring, genes placed by orthology)]
  Orthophosphate is linked to Dred_0708 [phoR] (relation type not given).
  Dred_0708 [phoR] activates Dred_0707 [phoB1]/Dred_2641 [phoB1] by phosphorylation.
  Oxygen is linked to Dred_1842 [resE] (relation type not given).
  Dred_1842 [resE] activates Dred_1903 [resD] by phosphorylation.
  Acetoacetate is linked to Dred_1311 [atoS] (relation type not given).
  Dred_1311 [atoS] activates Dred_1312 [atoC]/Dred_2001 [atoC] by phosphorylation.
  Dred_1312 [atoC]/Dred_2001 [atoC] induces expression of Dred_1491 [ACAT] group (Dred_1491 [ACAT], Dred_1784 [ACAT], Dred_1892 [ACAT], Dred_0400 [ACAT]).
  Dred_2992 [rpoN] induces expression of Dred_1042 [pilA].
  The complex of Dred_1267 [cheA]/Dred_2440 [cheA] + Dred_1181 [mcp] group (Dred_1181 [mcp], Dred_0384 [mcp], Dred_0620 [mcp], Dred_1534 [mcp], Dred_1693 [mcp], Dred_2857 [mcp], Dred_1557 [mcp], Dred_2263 [mcp], Dred_2461 [mcp], Dred_2737 [mcp], Dred_2760 [mcp], Dred_2636 [mcp]) + Dred_2154 [cheW]/Dred_2441 [cheW] activates Dred_2382 [cheY] and Dred_2439 [cheB] by phosphorylation.
  Dred_2439 [cheB] inhibits Dred_1181 [mcp] group by demethylation.
  Dred_1268 [cheR]/Dred_2384 [cheR] activates Dred_1181 [mcp] group by methylation.
  Dred_1745 [kinC]/Dred_3094 [kinC] activates Dred_1086 [spo0A] and Dred_3178 [spo0F]/Dred_2891 [spo0F] by phosphorylation.
  Dred_1525 [kinE]/Dred_2293 [kinE]/Dred_2304 [kinE] activates Dred_3178 [spo0F]/Dred_2891 [spo0F] and Dred_1086 [spo0A] by phosphorylation.
  Dred_2958 [lytS] activates Dred_2957 [lytT] by phosphorylation.
  Dred_2438 [flgM] inhibits Dred_2388 [fliA].

[Genes]
  Dred_0708: PAS/PAC sensor signal transduction histidine kinase [K07636; EC 2.7.13.3]
  Dred_0707: two component transcriptional regulator, winged helix family [K07658]
  Dred_2641: two component transcriptional regulator, winged helix family [K07658]
  Dred_2106: phosphate ABC transporter substrate-binding protein, PhoT family [K02040]
  Dred_2295: phosphate ABC transporter substrate-binding protein, PhoT family [K02040]
  Dred_0641: peptidase S1 and S6, chymotrypsin/Hap [K04771; EC 3.4.21.107]
  Dred_0467: peptidase S1 and S6, chymotrypsin/Hap [K04771; EC 3.4.21.107]
  Dred_0758: peptidase S1 and S6, chymotrypsin/Hap [K04771; EC 3.4.21.107]
  Dred_2429: flagellin domain protein [K02406]
  Dred_2433: flagellin domain protein [K02406]
  Dred_2388: RNA polymerase, sigma 28 subunit, SigD/FliA/WhiG [K02405]
  Dred_0355: MotA/TolQ/ExbB proton channel [K02556]
  Dred_2443: MotA/TolQ/ExbB proton channel [K02556]
  Dred_1842: histidine kinase [K07651; EC 2.7.13.3]
  Dred_1903: two component transcriptional regulator, winged helix family [K07775]
  Dred_2120: putative methyl-accepting chemotaxis sensory transducer [K07652; EC 2.7.13.3]
  Dred_0001: chromosomal replication initiator protein DnaA [K02313]
  Dred_1745: signal transduction histidine kinase, nitrogen specific, NtrB [K07698; EC 2.7.13.3]
  Dred_3094: histidine kinase [K07698; EC 2.7.13.3]
  Dred_1525: PAS/PAC sensor signal transduction histidine kinase [K13533; EC 2.7.13.3]
  Dred_2293: GAF sensor signal transduction histidine kinase [K13533; EC 2.7.13.3]
  Dred_2304: multi-sensor signal transduction histidine kinase [K13533; EC 2.7.13.3]
  Dred_3178: response regulator receiver protein [K02490]
  Dred_2891: response regulator receiver protein [K02490]
  Dred_1086: response regulator receiver protein [K07699]
  Dred_2955: Malate dehydrogenase (oxaloacetate-decarboxylating) [K00027; EC 1.1.1.38]
  Dred_2958: signal transduction histidine kinase, LytS [K07704; EC 2.7.13.3]
  Dred_2957: response regulator receiver protein [K07705]
  Dred_0909: Accessory gene regulator B [K07813]
  Dred_2417: carbon storage regulator, CsrA [K03563]
  Dred_2430: carbon storage regulator, CsrA [K03563]
  Dred_2107: histidine kinase [K07777; EC 2.7.13.3]
  Dred_2303: response regulator receiver protein [K11624]
  Dred_2110: Flp/Fap pilin component [K02651]
  Dred_2114: SAF domain protein [K02279]
  Dred_0824: SAF domain protein [K02279]
  Dred_0953: hypothetical protein [K02279]
  Dred_2115: response regulator receiver protein [K02282]
  Dred_2116: type II secretion system protein E [K02283; EC 7.4.2.8]
  Dred_0825: type II secretion system protein E [K02283; EC 7.4.2.8]
  Dred_0944: type II secretion system protein E [K02283; EC 7.4.2.8]
  Dred_0954: type II secretion system protein E [K02283; EC 7.4.2.8]
  Dred_0803: type II secretion system protein E [K02283; EC 7.4.2.8]
  Dred_2117: type II secretion system protein [K12510]
  Dred_2118: type II secretion system protein [K12511]
  Dred_2863: nitrogen regulatory protein P-II [K04751]
  Dred_2861: nitrogen regulatory protein P-II [K04751]
  Dred_2806: L-glutamine synthetase [K01915; EC 6.3.1.2]
  Dred_2807: L-glutamine synthetase [K01915; EC 6.3.1.2]
  Dred_2810: Glutamate--ammonia ligase [K01915; EC 6.3.1.2]
  Dred_1311: PAS/PAC sensor signal transduction histidine kinase [K07710; EC 2.7.13.3]
  Dred_1312: two component, sigma54 specific, transcriptional regulator, Fis family [K07714]
  Dred_2001: two component, sigma54 specific, transcriptional regulator, Fis family [K07714]
  Dred_1491: acetyl-CoA acetyltransferase [K00626; EC 2.3.1.9]
  Dred_1784: acetyl-CoA acetyltransferase [K00626; EC 2.3.1.9]
  Dred_1892: acetyl-CoA acetyltransferase [K00626; EC 2.3.1.9]
  Dred_0400: acetyl-CoA acetyltransferase [K00626; EC 2.3.1.9]
  Dred_2992: RNA polymerase, sigma 54 subunit, RpoN/SigL [K03092]
  Dred_1042: hypothetical protein [K02650]
  Dred_1268: MCP methyltransferase, CheR-type [K00575; EC 2.1.1.80]
  Dred_2384: Protein-glutamate O-methyltransferase [K00575; EC 2.1.1.80]
  Dred_1181: methyl-accepting chemotaxis sensory transducer [K03406]
  Dred_0384: methyl-accepting chemotaxis sensory transducer [K03406]
  Dred_0620: methyl-accepting chemotaxis sensory transducer [K03406]
  Dred_1534: methyl-accepting chemotaxis sensory transducer [K03406]
  Dred_1693: methyl-accepting chemotaxis sensory transducer [K03406]
  Dred_2857: methyl-accepting chemotaxis sensory transducer [K03406]
  Dred_1557: methyl-accepting chemotaxis sensory transducer [K03406]
  Dred_2263: methyl-accepting chemotaxis sensory transducer [K03406]
  Dred_2461: methyl-accepting chemotaxis sensory transducer [K03406]
  Dred_2737: methyl-accepting chemotaxis sensory transducer [K03406]
  Dred_2760: methyl-accepting chemotaxis sensory transducer [K03406]
  Dred_2636: methyl-accepting chemotaxis sensory transducer [K03406]
  Dred_2154: putative CheW protein [K03408]
  Dred_2441: CheW protein [K03408]
  Dred_1267: integral membrane sensor hybrid histidine kinase [K03407; EC 2.7.13.3]
  Dred_2440: CheA signal transduction histidine kinase [K03407; EC 2.7.13.3]
  Dred_2382: response regulator receiver protein [K03413]
  Dred_2439: response regulator receiver modulated CheB methylesterase [K03412; EC 3.1.1.61, 3.5.1.44]
  Dred_0408: Tripartite ATP-independent periplasmic transporter, DctQ component [K11689]
  Dred_0698: transcriptional regulator, Crp/Fnr family [K10914]
  Dred_1262: transcriptional regulator, Crp/Fnr family [K10914]
  Dred_3262: two component transcriptional regulator, AraC family [K07720]
  Dred_1639: cytochrome bd quinol oxidase subunit 1 apoprotein [K00425; EC 7.1.1.7]
  Dred_1640: cytochrome bd quinol oxidase subunit 2 apoprotein [K00426; EC 7.1.1.7]
  Dred_3141: hypothetical protein [K12340]
  Dred_3159: UDP-N-Acetylglucosamine 2-epimerase [K01791; EC 5.1.3.14]
  Dred_2438: putative anti-sigma-28 factor, FlgM [K02398]
